Dimethylallyl diphosphate biosynthesis in Muriicola soli

Class: Isoprenoid biosynthesis. Proteins placed by automatic annotation (unreviewed entries).

Other members. Genes: EQY75_02810 (A0A411E790)
